Regulon: Pbr019429.1 targets
Species: Pyrus bretschneideri
Database: PlantRegMap
Method: promoter scan with the factor's binding motif, no further support

Genes with the motif in their promoter (143):
Pbr000185.1, Pbr000362.1, Pbr000544.1, Pbr000683.1, Pbr000735.1, Pbr001246.1, Pbr001574.1, Pbr001738.1, Pbr001989.1, Pbr002478.1, Pbr002797.1, Pbr003099.1, Pbr003370.1, Pbr003696.1, Pbr003772.1, Pbr003773.1, Pbr004262.1, Pbr004773.1, Pbr005179.1, Pbr005212.1, Pbr005388.1, Pbr005962.1, Pbr005966.1, Pbr006064.1, Pbr006509.1,
Pbr006520.1, Pbr006726.1, Pbr006940.1, Pbr007363.1, Pbr007559.1, Pbr008401.2, Pbr008534.1, Pbr009380.1, Pbr011368.1, Pbr011598.1, Pbr012246.1, Pbr012624.1, Pbr012809.1, Pbr012894.1, Pbr012938.1, Pbr013115.1, Pbr013488.1, Pbr014508.1, Pbr014622.1, Pbr014855.1, Pbr015159.1, Pbr015164.1, Pbr015244.1, Pbr015382.1, Pbr015710.1,
Pbr015975.1, Pbr016179.1, Pbr016354.1, Pbr016799.1, Pbr016848.1, Pbr016897.1, Pbr016904.1, Pbr016970.1, Pbr017014.1, Pbr017104.1, Pbr017264.1, Pbr017342.1, Pbr017566.1, Pbr018129.1, Pbr018760.1, Pbr018768.1, Pbr019176.1, Pbr019530.1, Pbr019742.1, Pbr019770.1, Pbr020113.1, Pbr020115.1, Pbr020743.1, Pbr021101.1, Pbr022131.1,
Pbr022239.1, Pbr022486.1, Pbr022503.1, Pbr022542.1, Pbr023799.1, Pbr023805.1, Pbr023935.1, Pbr024192.1, Pbr024351.1, Pbr024581.1, Pbr025162.1, Pbr025364.1, Pbr026562.3, Pbr026583.1, Pbr027275.1, Pbr027750.1, Pbr027960.1, Pbr028760.1, Pbr029769.1, Pbr030129.1, Pbr030143.1, Pbr030466.1, Pbr030591.1, Pbr031037.1, Pbr031046.1,
Pbr031960.1, Pbr032568.1, Pbr032702.1, Pbr032946.1, Pbr032984.1, Pbr033147.1, Pbr033690.1, Pbr033922.1, Pbr033942.1, Pbr034068.1, Pbr034447.1, Pbr034511.1, Pbr034567.1, Pbr034758.1, Pbr035111.1, Pbr035595.1, Pbr035706.1, Pbr035739.1, Pbr035966.1, Pbr036048.2, Pbr036465.1, Pbr036918.1, Pbr037421.1, Pbr039192.1, Pbr040073.1,
Pbr040254.1, Pbr040546.1, Pbr040625.1, Pbr040632.1, Pbr040713.1, Pbr040761.1, Pbr041146.1, Pbr041797.1, Pbr041798.1, Pbr041818.1, Pbr042693.1, Pbr042765.1, Pbr042771.1, Pbr042792.1, Pbr042867.1, Pbr042883.1, Pbr042900.1, Pbr042901.1
